EMBL GEMs Celeribacter marinus IMCC 12053: Membrane Lipid Metabolism
Organism: Celeribacter marinus IMCC 12053
58 reactions and 25 genes.
The model file names no subsystems; reactions are grouped by the subsystem or pathway that their identifiers have in BiGG, VMH, KEGG or MetaCyc, so a group may be only a fragment of its pathway.

1. Acyl-CoA dehydrogenase (butanoyl-CoA) (ACOAD1f), EC 1.3.99.3
   Butanoyl-CoA + FAD ⇌ Crotonoyl-CoA + FADH2  (cytosol)
   Genes: WP_062217420.1 or WP_062219918.1

2. 3-hydroxyacyl-CoA dehydratase (3-hydroxybutanoyl-CoA) (ECOAH1), EC 4.2.1.55
   (S)-3-Hydroxybutanoyl-CoA ⇌ Crotonoyl-CoA + H2O  (cytosol)
   Genes: WP_062217896.1 or WP_062218843.1 or WP_062221129.1

3. Acyl-CoA dehydrogenase (hexanoyl-CoA) (ACOAD2f), EC 1.3.99.3
   FAD + Hexanoyl-CoA (n-C6:0CoA) ⇌ FADH2 + Trans-Hex-2-enoyl-CoA  (cytosol)
   Genes: WP_062217420.1 or WP_062219918.1

4. 3-hydroxyacyl-CoA dehydratase (3-hydroxyhexanoyl-CoA) (ECOAH2), EC 4.2.1.74
   (S)-3-Hydroxyhexanoyl-CoA ⇌ H2O + Trans-Hex-2-enoyl-CoA  (cytosol)
   Genes: WP_062217896.1 or WP_062221129.1

5. Acyl-CoA dehydrogenase (octanoyl-CoA) (ACOAD3f), EC 1.3.99.3
   FAD + Octanoyl-CoA (n-C8:0CoA) ⇌ FADH2 + Trans-Oct-2-enoyl-CoA  (cytosol)
   Genes: WP_062217420.1 or WP_062219918.1

6. 3-hydroxyacyl-CoA dehydratase (3-hydroxyoctanoyl-CoA) (ECOAH3), EC 4.2.1.74
   (S)-3-Hydroxyoctanoyl-CoA ⇌ H2O + Trans-Oct-2-enoyl-CoA  (cytosol)
   Genes: WP_062217896.1 or WP_062221129.1

7. Acyl-CoA dehydrogenase (dodecanoyl-CoA) (ACOAD5f), EC 1.3.99.3
   Dodecanoyl-CoA (n-C12:0CoA) + FAD → Trans-Dodec-2-enoyl-CoA + FADH2  (cytosol)
   Genes: WP_062217420.1 or WP_062219918.1

8. 3-hydroxyacyl-CoA dehydratase (3-hydroxydodecanoyl-CoA) (ECOAH5), EC 4.2.1.74
   (S)-3-Hydroxydodecanoyl-CoA ⇌ Trans-Dodec-2-enoyl-CoA + H2O  (cytosol)
   Genes: WP_062217896.1 or WP_062221129.1

9. Acyl-CoA dehydrogenase (tetradecanoyl-CoA) (ACOAD6f), EC 1.3.99.3
   FAD + Tetradecanoyl-CoA (n-C14:0CoA) ⇌ FADH2 + Trans-Tetradec-2-enoyl-CoA  (cytosol)
   Genes: WP_062217420.1 or WP_062219918.1

10. 3-cis-2-trans-enoyl-CoA isomerase (CTECOAI6), EC 5.3.3.8
   Tetradecenoyl-CoA (n-C14:1CoA) ⇌ Trans-Tetradec-2-enoyl-CoA  (cytosol)
   Genes: WP_062215681.1 or WP_062221129.1

11. 3-hydroxyacyl-CoA dehydratase (3-hydroxytetradecanoyl-CoA) (ECOAH6), EC 4.2.1.74
   (S)-3-Hydroxytetradecanoyl-CoA ⇌ H2O + Trans-Tetradec-2-enoyl-CoA  (cytosol)
   Genes: WP_062217896.1 or WP_062221129.1

12. Acyl-CoA dehydrogenase (octadecanoyl-CoA) (ACOAD8f)
   FAD + Stearoyl-CoA (n-C18:0CoA) ⇌ FADH2 + Trans-Octadec-2-enoyl-CoA  (cytosol)
   Genes: WP_062217420.1 or WP_062219918.1

13. 3-cis-2-trans-enoyl-CoA isomerase (CTECOAI8), EC 5.3.3.8
   Octadecenoyl-CoA (n-C18:1CoA) ⇌ Trans-Octadec-2-enoyl-CoA  (cytosol)
   Genes: WP_062215681.1 or WP_062221129.1

14. 3-hydroxyacyl-CoA dehydratase (3-hydroxyoctadecanoyl-CoA) (ECOAH8), EC 4.2.1.134
   (S)-3-Hydroxyoctadecanoyl-CoA ⇌ H2O + Trans-Octadec-2-enoyl-CoA  (cytosol)
   Genes: WP_062221129.1

15. 3-cis-2-trans-enoyl-CoA isomerase (CTECOAI7), EC 5.3.3.8
   Hexadecenoyl-CoA (n-C16:1CoA) ⇌ Trans-Hexadec-2-enoyl-CoA  (cytosol)
   Genes: WP_062215681.1 or WP_062221129.1

16. Acyl-CoA dehydrogenase (hexadecanoyl-CoA) (ACOAD7f), EC 1.3.99.3
   FAD + Palmitoyl-CoA (n-C16:0CoA) ⇌ FADH2 + Trans-Hexadec-2-enoyl-CoA  (cytosol)
   Genes: WP_062217420.1 or WP_062219918.1

17. 3-hydroxyacyl-CoA dehydratase (3-hydroxyhexadecanoyl-CoA) (ECOAH7), EC 4.2.1.74
   (S)-3-Hydroxyhexadecanoyl-CoA ⇌ H2O + Trans-Hexadec-2-enoyl-CoA  (cytosol)
   Genes: WP_062217896.1 or WP_062221129.1

18. Acetyl-CoA C-acetyltransferase (ACACT1r), EC 2.3.1.9
   2 Acetyl-CoA ⇌ Acetoacetyl-CoA + CoA  (cytosol)
   Genes: WP_062216884.1 or WP_062219929.1

19. 3-hydroxyacyl-CoA dehydrogenase (acetoacetyl-CoA) (HACD1), EC 1.1.1.35
   Acetoacetyl-CoA + H+ + NADH ⇌ (S)-3-Hydroxybutanoyl-CoA + NAD+  (cytosol)
   Genes: WP_062217392.1

20. 3-hydroxyacyl-CoA dehydrogenase (acetoacetyl-CoA) (HACD1i), EC 1.1.1.35
   (S)-3-Hydroxybutanoyl-CoA + NAD+ → Acetoacetyl-CoA + H+ + NADH  (cytosol)
   Genes: WP_062215681.1 or WP_062218843.1

21. Acetyl-CoA C-acyltransferase (butanoyl-CoA) (r) (ACACT2r), EC 2.3.1.9
   Acetyl-CoA + Butanoyl-CoA ⇌ 3-Oxohexanoyl-CoA + CoA  (cytosol)
   Genes: WP_062219929.1

22. 3-hydroxyacyl-CoA dehydrogenase (3-oxohexanoyl-CoA) (HACD2), EC 1.1.1.35
   3-Oxohexanoyl-CoA + H+ + NADH ⇌ (S)-3-Hydroxyhexanoyl-CoA + NAD+  (cytosol)
   Genes: WP_062217392.1

23. 3-hydroxyacyl-CoA dehydrogenase (3-oxohexanoyl-CoA) (HACD2i), EC 1.1.1.35
   (S)-3-Hydroxyhexanoyl-CoA + NAD+ → 3-Oxohexanoyl-CoA + H+ + NADH  (cytosol)
   Genes: WP_062215681.1

24. Acetyl-CoA C-acyltransferase (hexanoyl-CoA) (r) (ACACT3r), EC 2.3.1.9
   Acetyl-CoA + Hexanoyl-CoA (n-C6:0CoA) ⇌ 3-Oxooctanoyl-CoA + CoA  (cytosol)
   Genes: WP_062219929.1

25. 3-hydroxyacyl-CoA dehydrogenase (3-oxooctanoyl-CoA) (HACD3), EC 1.1.1.35
   3-Oxooctanoyl-CoA + H+ + NADH ⇌ (S)-3-Hydroxyoctanoyl-CoA + NAD+  (cytosol)
   Genes: WP_062217392.1

26. 3-hydroxyacyl-CoA dehydrogenase (3-oxooctanoyl-CoA) (HACD3i), EC 1.1.1.35
   (S)-3-Hydroxyoctanoyl-CoA + NAD+ → 3-Oxooctanoyl-CoA + H+ + NADH  (cytosol)
   Genes: WP_062215681.1

27. Acetyl-CoA C-acyltransferase (octanoyl-CoA) (r) (ACACT4r), EC 2.3.1.9
   Acetyl-CoA + Octanoyl-CoA (n-C8:0CoA) ⇌ 3-Oxodecanoyl-CoA + CoA  (cytosol)
   Genes: WP_062219929.1

28. 3-hydroxyacyl-CoA dehydrogenase (3-oxodecanoyl-CoA) (HACD4), EC 1.1.1.35
   3-Oxodecanoyl-CoA + H+ + NADH ⇌ (S)-3-Hydroxydecanoyl-CoA + NAD+  (cytosol)
   Genes: WP_062217392.1

29. 3-hydroxyacyl-CoA dehydratase (3-hydroxydecanoyl-CoA) (ECOAH4), EC 4.2.1.74
   (S)-3-Hydroxydecanoyl-CoA ⇌ Trans-Dec-2-enoyl-CoA + H2O  (cytosol)
   Genes: WP_062217896.1 or WP_062221129.1

30. Acyl-CoA dehydrogenase (decanoyl-CoA) (ACOAD4f), EC 1.3.99.3
   Decanoyl-CoA (n-C10:0CoA) + FAD ⇌ Trans-Dec-2-enoyl-CoA + FADH2  (cytosol)
   Genes: WP_062217420.1 or WP_062219918.1

31. 3-hydroxyacyl-CoA dehydrogenase (3-oxodecanoyl-CoA) (HACD4i), EC 1.1.1.35
   (S)-3-Hydroxydecanoyl-CoA + NAD+ → 3-Oxodecanoyl-CoA + H+ + NADH  (cytosol)
   Genes: WP_062215681.1

32. Acetyl-CoA C-acyltransferase (decanoyl-CoA) (r) (ACACT5r), EC 2.3.1.9
   3-Oxododecanoyl-CoA + CoA → Acetyl-CoA + Decanoyl-CoA (n-C10:0CoA)  (cytosol)
   Genes: WP_062219929.1

33. Acetyl-CoA C-acyltransferase (dodecanoyl-CoA) (r) (ACACT6r), EC 2.3.1.9
   Acetyl-CoA + Dodecanoyl-CoA (n-C12:0CoA) ⇌ 3-Oxotetradecanoyl-CoA + CoA  (cytosol)
   Genes: WP_062219929.1

34. 3-hydroxyacyl-CoA dehydrogenase (3-oxotetradecanoyl-CoA) (HACD6), EC 1.1.1.35
   3-Oxotetradecanoyl-CoA + H+ + NADH ⇌ (S)-3-Hydroxytetradecanoyl-CoA + NAD+  (cytosol)
   Genes: WP_062217392.1

35. 3-hydroxyacyl-CoA dehydrogenase (3-oxotetradecanoyl-CoA) (HACD6i), EC 1.1.1.35
   (S)-3-Hydroxytetradecanoyl-CoA + NAD+ → 3-Oxotetradecanoyl-CoA + H+ + NADH  (cytosol)
   Genes: WP_062215681.1

36. Acetyl-CoA C-acyltransferase (tetradecanoyl-CoA) (r) (ACACT7r), EC 2.3.1.9
   Acetyl-CoA + Tetradecanoyl-CoA (n-C14:0CoA) ⇌ 3-Oxohexadecanoyl-CoA + CoA  (cytosol)
   Genes: WP_062219929.1

37. 3-hydroxyacyl-CoA dehydrogenase (3-oxohexadecanoyl-CoA) (HACD7), EC 1.1.1.35
   3-Oxohexadecanoyl-CoA + H+ + NADH ⇌ (S)-3-Hydroxyhexadecanoyl-CoA + NAD+  (cytosol)
   Genes: WP_062217392.1

38. 3-hydroxyacyl-CoA dehydrogenase (3-oxohexadecanoyl-CoA) (HACD7i), EC 1.1.1.35
   (S)-3-Hydroxyhexadecanoyl-CoA + NAD+ → 3-Oxohexadecanoyl-CoA + H+ + NADH  (cytosol)
   Genes: WP_062215681.1

39. Acetyl-CoA acyltransferase (hexadecanoyl-CoA), (r) (ACACT8r)
   3-Oxooctadecanoyl-CoA + CoA ⇌ Acetyl-CoA + Palmitoyl-CoA (n-C16:0CoA)  (cytosol)
   Genes: WP_062219929.1

40. Acetyl-CoA carboxylase (ACCOAC), EC 6.4.1.2
   Acetyl-CoA + ATP + Bicarbonate → ADP + H+ + Malonyl-CoA + Phosphate  (cytosol)
   Genes: WP_062216853.1 and WP_062218904.1 and WP_062218906.1 and WP_062221059.1

41. Malonyl-CoA-ACP transacylase (MCOATA), EC 2.3.1.86
   Acyl carrier protein + Malonyl-CoA ⇌ CoA + Malonyl-[acyl-carrier protein]  (cytosol)
   Genes: WP_062218793.1 or (WP_009571390.1 and WP_062218793.1)

42. Fatty acid biosynthesis (n-C12:0) (C120SN)
   Acetoacetyl-ACP + 14 H+ + 4 Malonyl-[acyl-carrier protein] + 10 NADPH → 4 Acyl carrier protein + 4 CO2 + Dodecanoyl-ACP (n-C12:0ACP) + 5 H2O + 10 NADP+  (cytosol)
   Genes: (WP_062215416.1 and WP_062217171.1 and WP_062218791.1 and WP_062218819.1) or (WP_062215416.1 and WP_062218787.1 and WP_062218791.1 and WP_062218819.1) or (WP_062217165.1 and WP_062217171.1 and WP_062218791.1 and WP_062218819.1) or (WP_062217165.1 and WP_062218787.1 and WP_062218791.1 and WP_062218819.1)

43. Acetyl-CoA ACP transacylase (ACOATA), EC 2.3.1.86
   Acyl carrier protein + Acetyl-CoA ⇌ Acetyl-ACP + CoA  (cytosol)
   Genes: WP_062215025.1 or WP_062217171.1 or WP_062217241.1 or WP_062218787.1 or (WP_009571390.1 and WP_062215025.1)

44. Beta-ketoacyl-ACP synthase (KAS14), EC 2.3.1.86
   Acetyl-ACP + H+ + Malonyl-[acyl-carrier protein] → Acyl carrier protein + Acetoacetyl-ACP + CO2  (cytosol)
   Genes: WP_062215025.1 or WP_062215459.1 or WP_062217171.1 or WP_062217241.1 or WP_062218787.1

45. Fatty acid biosynthesis (n-C14:0) (C140SN)
   Acetoacetyl-ACP + 17 H+ + 5 Malonyl-[acyl-carrier protein] + 12 NADPH → 5 Acyl carrier protein + 5 CO2 + 6 H2O + Myristoyl-ACP (n-C14:0ACP) + 12 NADP+  (cytosol)
   Genes: (WP_062215416.1 and WP_062217171.1 and WP_062218791.1 and WP_062218819.1) or (WP_062215416.1 and WP_062218787.1 and WP_062218791.1 and WP_062218819.1) or (WP_062217165.1 and WP_062217171.1 and WP_062218791.1 and WP_062218819.1) or (WP_062217165.1 and WP_062218787.1 and WP_062218791.1 and WP_062218819.1)

46. Fatty acid biosynthesis (n-C14:1) (C141SN)
   Acetoacetyl-ACP + 16 H+ + 5 Malonyl-[acyl-carrier protein] + 11 NADPH → 5 Acyl carrier protein + 5 CO2 + 6 H2O + 11 NADP+ + Cis-tetradec-7-enoyl-[acyl-carrier protein] (n-C14:1)  (cytosol)
   Genes: WP_062215416.1 and WP_062217165.1 and WP_062217171.1 and WP_062218791.1 and WP_062218819.1

47. Fatty acid biosynthesis (n-C16:0) (C160SN)
   Acetoacetyl-ACP + 20 H+ + 6 Malonyl-[acyl-carrier protein] + 14 NADPH → 6 Acyl carrier protein + 6 CO2 + 7 H2O + 14 NADP+ + Palmitoyl-ACP (n-C16:0ACP)  (cytosol)
   Genes: (WP_062215416.1 and WP_062217171.1 and WP_062218791.1 and WP_062218819.1) or (WP_062215416.1 and WP_062218787.1 and WP_062218791.1 and WP_062218819.1) or (WP_062217165.1 and WP_062217171.1 and WP_062218791.1 and WP_062218819.1) or (WP_062217165.1 and WP_062218787.1 and WP_062218791.1 and WP_062218819.1)

48. Fatty acid biosynthesis (n-C16:1) (C161SN)
   Acetoacetyl-ACP + 19 H+ + 6 Malonyl-[acyl-carrier protein] + 13 NADPH → 6 Acyl carrier protein + 6 CO2 + 7 H2O + Cis-hexadec-9-enoyl-[acyl-carrier protein] (n-C16:1) + 13 NADP+  (cytosol)
   Genes: WP_062215416.1 and WP_062217165.1 and WP_062217171.1 and WP_062218791.1 and WP_062218819.1

49. Fatty acid biosynthesis (n-C18:1) (C181SN)
   Acetoacetyl-ACP + 22 H+ + 7 Malonyl-[acyl-carrier protein] + 15 NADPH → 7 Acyl carrier protein + 7 CO2 + 8 H2O + 15 NADP+ + Cis-octadec-11-enoyl-[acyl-carrier protein] (n-C18:1)  (cytosol)
   Genes: WP_062215416.1 and WP_062217165.1 and WP_062217171.1 and WP_062218787.1 and WP_062218791.1 and WP_062218819.1

50. 3-hydroxy-myristoyl-ACP synthesis (KAS16)
   Dodecanoyl-ACP (n-C12:0ACP) + 2 H+ + Malonyl-[acyl-carrier protein] + NADPH → (R)-3-Hydroxytetradecanoyl-[acyl-carrier protein] + Acyl carrier protein + CO2 + NADP+  (cytosol)
   Genes: (WP_062217171.1 and WP_062218791.1) or (WP_062218787.1 and WP_062218791.1)

51. Beta-ketoacyl-ACP synthase (2) (KAS15), EC 2.3.1.180
   Acetyl-CoA + H+ + Malonyl-[acyl-carrier protein] → Acetoacetyl-ACP + CO2 + CoA  (cytosol)
   Genes: WP_062215025.1 or WP_062217241.1 or WP_062218787.1

52. Malonyl-ACP decarboxylase (MACPD), EC 4.1.1.87
   H+ + Malonyl-[acyl-carrier protein] → Acetyl-ACP + CO2  (cytosol)
   Genes: WP_062215025.1 or WP_062215459.1 or WP_062217171.1 or WP_062217241.1 or WP_062218787.1

53. CDP-Diacylglycerol pyrophostatase (Ecoli) (CDAPPA_EC)
   H2O + 0.02 CDPdiacylglycerol (E coli) → CMP + 2 H+ + 0.02 Phosphatidate (E.coli)  (cytosol)

54. CDP-Diacylglycerol synthetase (Ecoli) (DASYN_EC)
   CTP + H+ + 0.02 Phosphatidate (E.coli) ⇌ Diphosphate + 0.02 CDPdiacylglycerol (E coli)  (cytosol)
   Genes: WP_062220769.1

55. 3-hydroxyacyl-CoA dehydrogenase (3-oxododecanoyl-CoA) (HACD5), EC 1.1.1.35
   3-Oxododecanoyl-CoA + H+ + NADH ⇌ (S)-3-Hydroxydodecanoyl-CoA + NAD+  (cytosol)
   Genes: WP_062217392.1

56. 3-hydroxyacyl-CoA dehydrogenase (3-oxododecanoyl-CoA) (HACD5i), EC 1.1.1.35
   (S)-3-Hydroxydodecanoyl-CoA + NAD+ → 3-Oxododecanoyl-CoA + H+ + NADH  (cytosol)
   Genes: WP_062215681.1

57. 3-hydroxyacyl-CoA dehydrogenase (3-oxooctadecanoyl-CoA), peroxisomal (HACD8), EC 1.1.1.35
   3-Oxooctadecanoyl-CoA + H+ + NADH ⇌ (S)-3-Hydroxyoctadecanoyl-CoA + NAD+  (cytosol)
   Genes: WP_062217392.1

58. 3-hydroxyacyl-CoA dehydrogenase (3-oxooctadecanoyl-CoA) (HACD8i), EC 1.1.1.35
   (S)-3-Hydroxyoctadecanoyl-CoA + NAD+ → 3-Oxooctadecanoyl-CoA + H+ + NADH  (cytosol)
   Genes: WP_062215681.1